# Pantothenate and CoA biosynthesis - Streptomyces nigra
KEGG pathway snz00770
Organism: Streptomyces nigra (Prokaryotes > Bacteria > Actinomycetota > Streptomyces)
Projected from a reference pathway through KEGG orthologs, so not all of it need apply to this organism.
Only part of this genome's gene assignments is listed here.
Class: Metabolism > Metabolism of cofactors and vitamins

Pantothenate biosynthesis, valine/L-aspartate => pantothenate (module M00119, complete in this genome):
Step 1: L-Valine <=> 3-Methyl-2-oxobutanoic acid. L-Valine + 2-Oxoglutarate <=> 3-Methyl-2-oxobutanoic acid + L-Glutamate (R01214, EC 2.6.1.42). Catalysed by branched-chain amino acid aminotransferase: DC008_05730, DC008_24780.
Step 2: 3-Methyl-2-oxobutanoic acid => 2-Dehydropantoate. 5,10-Methylenetetrahydrofolate + 3-Methyl-2-oxobutanoic acid + H2O <=> Tetrahydrofolate + 2-Dehydropantoate (R01226, EC 2.1.2.11). Catalysed by 3-methyl-2-oxobutanoate hydroxymethyltransferase: panB (DC008_09580).
Step 3: 2-Dehydropantoate <=> (R)-Pantoate. (R)-Pantoate + NADP+ <=> 2-Dehydropantoate + NADPH + H+ (R02472, EC 1.1.1.169). Catalysed by 2-dehydropantoate 2-reductase: DC008_27445, DC008_28770.
Step 4: New starting compound: L-Aspartate => beta-Alanine. L-Aspartate <=> beta-Alanine + CO2 (R00489, EC 4.1.1.11). Catalysed by aspartate 1-decarboxylase: DC008_30425.
Step 5: (R)-Pantoate + beta-Alanine => Pantothenate. ATP + (R)-Pantoate + beta-Alanine <=> AMP + Diphosphate + Pantothenate (R02473, EC 6.3.2.1). Catalysed by pantoate--beta-alanine ligase: DC008_19480.

Coenzyme A biosynthesis, pantothenate => CoA (module M00120, complete in this genome):
Step 1: Pantothenate => D-4'-Phosphopantothenate. ATP + Pantothenate <=> ADP + D-4'-Phosphopantothenate (R03018, EC 2.7.1.33). Catalysed by type I pantothenate kinase: DC008_21020; type III pantothenate kinase: DC008_19495.
Step 2: D-4'-Phosphopantothenate => (R)-4'-Phosphopantothenoyl-L-cysteine. CTP + D-4'-Phosphopantothenate + L-Cysteine <=> CMP + Diphosphate + (R)-4'-Phosphopantothenoyl-L-cysteine (R04231, EC 6.3.2.5). Catalysed by phosphopantothenoylcysteine decarboxylase / phosphopantothenate---cysteine ligase: coaBC (DC008_05395).
Step 3: (R)-4'-Phosphopantothenoyl-L-cysteine => Pantetheine 4'-phosphate. (R)-4'-Phosphopantothenoyl-L-cysteine <=> Pantetheine 4'-phosphate + CO2 (R03269, EC 4.1.1.36). Catalysed by phosphopantothenoylcysteine decarboxylase / phosphopantothenate---cysteine ligase: coaBC.
Step 4: Pantetheine 4'-phosphate <=> Dephospho-CoA. ATP + Pantetheine 4'-phosphate <=> Diphosphate + Dephospho-CoA (R03035, EC 2.7.7.3). Catalysed by pantetheine-phosphate adenylyltransferase: DC008_25050.
Step 5: Dephospho-CoA => CoA. ATP + Dephospho-CoA <=> ADP + CoA (R00130, EC 2.7.1.24). Catalysed by dephospho-CoA kinase: DC008_08275.

Further reactions:
* 3-Aminopropanal => beta-Alanine. 3-Aminopropanal + NAD+ + H2O <=> beta-Alanine + NADH + H+ (R00904, EC 1.2.1.3). Catalysed by aldehyde dehydrogenase (NAD+): DC008_06630, DC008_09910, DC008_19310, DC008_21915.
* CoA + Apo-[acyl-carrier protein] => Acyl-carrier protein + Adenosine 3',5'-bisphosphate. CoA + Apo-[acyl-carrier protein] <=> Adenosine 3',5'-bisphosphate + Acyl-carrier protein (R01625, EC 2.7.8.7). Catalysed by holo-[acyl-carrier protein] synthase: DC008_21040; enterobactin synthetase component D / holo-[acyl-carrier protein] synthase: DC008_29210.
* Acyl-carrier protein => Pantetheine 4'-phosphate + Apo-[acyl-carrier protein]. Acyl-carrier protein + H2O <=> Pantetheine 4'-phosphate + Apo-[acyl-carrier protein] (R01623, EC 3.1.4.14). Catalysed by [acyl-carrier-protein] phosphodiesterase: DC008_29205.
* Pyruvate => (S)-2-Acetolactate. (S)-2-Acetolactate + CO2 <=> 2 Pyruvate (R00226, EC 2.2.1.6). Catalysed by acetolactate synthase I/II/III large subunit: DC008_12195, DC008_24715; acetolactate synthase I/III small subunit: DC008_24720.
* (S)-2-Acetolactate => (R)-2,3-Dihydroxy-3-methylbutanoate. (R)-2,3-Dihydroxy-3-methylbutanoate + NADP+ <=> (S)-2-Acetolactate + NADPH + H+ (R04439, EC 1.1.1.86). Catalysed by ketol-acid reductoisomerase: DC008_24725.
* (R)-2,3-Dihydroxy-3-methylbutanoate => 3-Methyl-2-oxobutanoic acid. (R)-2,3-Dihydroxy-3-methylbutanoate <=> 3-Methyl-2-oxobutanoic acid + H2O (R04441, EC 4.2.1.9). Catalysed by dihydroxy-acid dehydratase: DC008_19625.
* 5,6-Dihydrouracil => 3-Ureidopropionate. 5,6-Dihydrouracil + H2O <=> 3-Ureidopropionate (R02269, EC 3.5.2.2). Catalysed by dihydropyrimidinase: hydA (DC008_28230).
* 3-Ureidopropionate => beta-Alanine. 3-Ureidopropionate + H2O <=> beta-Alanine + CO2 + Ammonia (R00905, EC 3.5.1.6). Catalysed by beta-ureidopropionase: DC008_28210, DC008_28225; beta-ureidopropionase / N-carbamoyl-L-amino-acid hydrolase: DC008_13860.
* Pantetheine => Pantetheine 4'-phosphate. ATP + Pantetheine <=> ADP + Pantetheine 4'-phosphate (R02971, EC 2.7.1.33). Catalysed by type I pantothenate kinase: DC008_21020; type III pantothenate kinase: DC008_19495.
* N-((R)-Pantothenoyl)-L-cysteine => (R)-4'-Phosphopantothenoyl-L-cysteine. ATP + N-((R)-Pantothenoyl)-L-cysteine <=> ADP + (R)-4'-Phosphopantothenoyl-L-cysteine (R04391, EC 2.7.1.33). Catalysed by type I pantothenate kinase: DC008_21020; type III pantothenate kinase: DC008_19495.

Modules complete in this genome:
* Valine/isoleucine biosynthesis, pyruvate => valine / 2-oxobutanoate => isoleucine (M00019)
* Pantothenate biosynthesis, valine/L-aspartate => pantothenate (M00119)
* Coenzyme A biosynthesis, pantothenate => CoA (M00120)
